Organism: Bacillus thuringiensis. Proteins placed by automatic annotation (unreviewed entries).

Sub-pathway: ppGpp from GTP
Step 1 of 2: GTP diphosphokinase (EC 2.7.6.5). Genes: CAB88_22620 (A0A1B1LCB7)
  GTP + ATP = guanosine 3'-diphosphate 5'-triphosphate + AMP [RHEA:22088]

Not placed at a step:
Other members. Genes: CAB88_05630 (A0A0B5NS06), CAB88_22300 (A0A1B1LBZ9)

Pathway: ppGpp biosynthesis (purine metabolism) in Bacillus thuringiensis.
